# Carbon fixation pathways in prokaryotes - Pediococcus inopinatus
KEGG pathway pio00720
Organism: Pediococcus inopinatus (Prokaryotes > Bacteria > Bacilli > Pediococcus)
Projected from a reference pathway through KEGG orthologs, so not all of it need apply to this organism.
Only part of this genome's gene assignments is listed here.
Class: Metabolism > Energy metabolism

Carbon fixation is an important pathway for autotrophs living in various environments. Plants and cyanobacteria fix CO2 as organic compounds using solar energy mainly by the reductive pentose phosphate cycle (also called Calvin cycle, Calvin-Benson cycle, or Calvin-Benson-Bassham cycle). There are, at least, five additional carbon fixation pathways known to exist in autotrophic bacteria and archaea, which differ in reducing compounds, energy source, and oxygen sensitivity of enzymes. (i) The reductive citric acid cycle (Arnon-Buchanan cycle) is found in microaerophiles and anaerobes, such as green sulfur bacteria. In one complete turn of this cycle, four molecules of CO2 are fixed by the enzymes that are sensitive to oxygen, resulting in the production of one molecule of oxaloacetate, which is itself an intermediate of the cycle. (ii) The reductive acetyl-CoA pathway (Wood-Ljungdahl pathway) is found in strictly anaerobic bacteria and archaea (Proteobacteria, Planctomycetes, Spirochaetes, and Euryarchaeota), some of which are methane-forming. A bifunctional enzyme, carbon monoxide dehydrogenase/acetyl-CoA synthase, catalyzes the reactions from CO2 to CO and from CO2 to a methyl group, and then to generate acetyl-CoA. (iii) The 3-hydroxypropionate bicycle is found in some green non-sulphur bacteria of the family Chloroflexaceae. In one complete turn of this bicycle, three molecules of bicarbonate are converted into one molecule of pyruvate. In addition, this bicycle provides the secondary benefit of useful intermediates for biosynthesis: acetyl-CoA, glyoxylate, and succinyl-CoA. (iv) The hydroxypropionate-hydroxybutyrate cycle is found in aerobic Crenarchaeota, Acidianus, Metallosphaera, and Sulfolobales. Some of the intermediates and the carboxylation reactions are the same as in the 3-hydroxypropionate bicycle. One complete turn of this cycle generates two molecules of acetyl-CoA, one of which is reutilized in the the cycle and the other is removed for cell material biosynthesis. (v) The dicarboxylate-hydroxybutyrate cycle was named after its intermediates: succinate (a kind of dicarboxylate) and hydroxybutyrate. This cycle has been found only in Ignicoccus hospitals, a strictly anaerobic hyperthermophilic archaea. Recent genome study suggests that this cycle may exist in Desulfurococcales (to which Ignicoccus belongs) and Thermoproteales (a taxon close to the origin of archaea). The first half of the cycle, from acetyl-CoA to succinate-CoA, corresponds to the reductive citric acid cycle and the latter half of the cycle, from succinate-CoA to two molecules of acetyl-CoA, corresponds to the hydroxypropionate-hydroxybutyrate cycle.

## Reactions
Pyruvate => Oxaloacetate. ATP + Pyruvate + HCO3- <=> ADP + Orthophosphate + Oxaloacetate (R00344, EC 6.4.1.1). Catalysed by pyruvate carboxylase: PI20285_05220.
Acetyl-CoA <=> Acetyl phosphate. Acetyl-CoA + Orthophosphate <=> CoA + Acetyl phosphate (R00230, EC 2.3.1.8). Catalysed by phosphate acetyltransferase: PI20285_01045.

## Modules complete in this genome
Phosphate acetyltransferase-acetate kinase pathway, acetyl-CoA => acetate (M00579)
